Lipoprotein biosynthesis (N-acyl transfer) in Allopontixanthobacter confluentis

Class: Protein modification. Proteins placed by automatic annotation (unreviewed entries).

Member: apolipoprotein N-acyltransferase (EC 2.3.1.269). Genes: lnt (GRI44_09505, A0A6L7GK06)
  N-terminal S-1,2-diacyl-sn-glyceryl-L-cysteinyl-[lipoprotein] + a glycerophospholipid = N-acyl-S-1,2-diacyl-sn-glyceryl-L-cysteinyl-[lipoprotein] + a 2-acyl-sn-glycero-3-phospholipid + H(+) [RHEA:48228]
